188915.3 (emmamglass/ProbioticsAndWomensHealth): Histidine metabolism
Organism: Mycobacterium engbaekii
14 reactions and 29 genes.
The model file names no subsystems; reactions are grouped by the subsystem or pathway that their identifiers have in BiGG, VMH, KEGG or MetaCyc, so a group may be only a fragment of its pathway.
Gene identifiers with a prefix, such as mhib:MHIB_33150, appear to be sequence matches in KEGG and can belong to other species.

reaction | equation | compartment | EC | gene rule | PMID
rxn32516_c: Imidazole acetaldehyde:NAD+ oxidoreductase | Imidazole acetaldehyde + H2O + NAD <=> 4-Imidazoleacetate + NADH + 2 H+ | cytosol | 1.2.1.3 | mhib:MHIB_33150 or mhib:MHIB_30020 or mjd:JDM601_1113 or rhod:AOT96_30700 or mhib:MHIB_23950 or mhib:MHIB_27880 or mhib:MHIB_00780 or mjd:JDM601_3449 or bxe:Bxe_A0172 or mhib:MHIB_29160 or mhib:MHIB_28710 | -
rxn03195_c: N-Methylhistamine:Oxygen Oxidoreductase (Deaminating) (Copper-Containing) | 3-Methylhistamine + H2O + O2 => Methylimidazoleacetaldehyde + NH3 + H2O2 | cytosol | 1.4.3.4 | micc:AUP74_02000 | -
rxn19213_c: Phosphoribosyladenosine Triphosphate:Pyrophosphate Phosphoribosyltransferase | ATP + PRPP => PPi + H+ + Phosphoribosyl-ATP | cytosol | 2.4.2.17 | mhib:MHIB_12170 | -
rxn19898_c: Phosphoribosyl-Atp Pyrophosphatase | Phosphoribosyl-ATP + H2O => PPi + Phosphoribosyl-AMP + 2 H+ | cytosol | 3.6.1.31 | mhib:MHIB_12160 | -
rxn30697_c: 1-(5-phospho-D-ribosyl)-AMP 1,6-hydrolase | H2O + Phosphoribosyl-AMP <=> phosphoribosylformiminoaicar-phosphate | cytosol | 3.5.4.19 | mhib:MHIB_16000 | -
rxn20608_c: 1-(5-Phosphoribosyl)-5-[(5-Phosphoribosylamino)Methylideneamino]Imidazole-4-Carboxamide Ketol-Isomerase | phosphoribosylformiminoaicar-phosphate <=> phosphoribulosylformimino-AICAR-phosphate | cytosol | 5.3.1.16 | dau:Daud_1623 | -
rxn19830_c: GLUTAMIDOTRANS-RXN | phosphoribulosylformimino-AICAR-phosphate + L-Glutamine => D-erythro-imidazol-glycerol-phosphate + AICAR + L-Glutamate + H+ | cytosol | 2.4.2.-, 4.1.3.-, 4.3.2.10 | mhib:MHIB_16010 or mhib:MHIB_16040 | -
rxn38148_c: 5-Amino-2-oxopentanoate:2-oxoglutarate aminotransferase | imidazole acetol-phosphate + L-Glutamate <=> 2-Oxoglutarate + L-histidinol-phosphate | cytosol | 2.6.1.9 | mhib:MHIB_16060 or mhib:MHIB_25810 or mhib:MHIB_37250 | -
rxn30698_c: HISTIDPHOS-RXN | L-histidinol-phosphate + H2O => Phosphate + L-Histidinol | cytosol | 3.1.3.15 | mhib:MHIB_22640 | -
rxn19896_c: Histidinol dehydrogenase | L-Histidinol + NAD <=> NADH + H+ + L-Histidinal | cytosol | 1.1.1.23 | mhib:MHIB_16070 | -
rxn19892_c: Histidinal dehydrogenase | L-Histidinal + H2O + NAD <=> NADH + 2 H+ + L-Histidine | cytosol | 1.1.1.23 | mhib:MHIB_16070 | -
rxn14097_c: S-adenosyl-L-methionine:L-histidine Nalpha-methyltransferase | 3 S-Adenosyl-L-methionine + L-Histidine <=> 3 S-Adenosyl-homocysteine + Hercynine + 3 H+ | cytosol | 2.1.1.44 | mhib:MHIB_32410 or alo:CRK56189 or scl:sce7073 | -
rxn30708_c: D-erythro-1-(Imidazol-4-yl)glycerol 3-phosphate hydro-lyase | D-erythro-imidazol-glycerol-phosphate => H2O + imidazole acetol-phosphate | cytosol | 4.2.1.19 | mhib:MHIB_16050 | -
rxn01642_c: 4-imidazolone-5-propanoate amidohydrolase | 4-Imidazolone-5-propanoate + H2O => N-Formimino-L-glutamate | cytosol | 3.5.2.7 | erz:ER308_01170 or abi:Aboo_1291 | -

Genes: mhib:MHIB_12160, mhib:MHIB_32410, alo:CRK56189, scl:sce7073, mhib:MHIB_33150, mhib:MHIB_30020, mjd:JDM601_1113, rhod:AOT96_30700, mhib:MHIB_23950, mhib:MHIB_27880, mhib:MHIB_00780, mjd:JDM601_3449, bxe:Bxe_A0172, mhib:MHIB_29160, mhib:MHIB_28710, mhib:MHIB_16070, micc:AUP74_02000, mhib:MHIB_16010, mhib:MHIB_16040, mhib:MHIB_22640, mhib:MHIB_16060, mhib:MHIB_25810, mhib:MHIB_37250, mhib:MHIB_12170, dau:Daud_1623, erz:ER308_01170, abi:Aboo_1291, mhib:MHIB_16000, mhib:MHIB_16050